Organism: Chryseolinea soli KIS68-18, genome GCF_003589925.1 (Bacteroidota); 12 of 18 orthologous groups of one pathway present.

- Pgi, Glucose-6-phosphate isomerase (COG0166; EC 5.3.1.9): D4L85_RS25965 (WP_119757038.1, 550 aa)
- OxdD, Oxalate decarboxylase/archaeal phosphoglucose isomerase (COG2140; EC 5.3.1.9): D4L85_RS00430 (WP_119752462.1, 191 aa)
- PfkA, 6-phosphofructokinase, ATP- or PPi-dependent (COG0205; EC 2.7.1.11;EC 2.7.1.90): D4L85_RS17895 (WP_119755582.1, 364 aa), D4L85_RS25970 (WP_119757039.1, 327 aa)
- RbsK, 6-phosphofructokinase, ribokinase family (COG0524; EC 2.7.1.11): D4L85_RS02220 (WP_119752785.1, 304 aa), D4L85_RS07015 (WP_119753645.1, 330 aa), D4L85_RS15115 (WP_119755074.1, 296 aa), D4L85_RS18025 (WP_119755607.1, 332 aa), D4L85_RS23710 (WP_119756645.1, 315 aa), D4L85_RS23740 (WP_119756650.1, 345 aa), D4L85_RS26105 (WP_119757064.1, 324 aa)
- Fba, Fructose bisphosphate aldolase, class II (COG0191; EC 4.1.2.13): D4L85_RS23715 (WP_119756646.1, 273 aa)
- FbaB, Fructose bisphosphate aldolase, class IA (COG1830; EC 4.1.2.13): D4L85_RS06520 (WP_073141449.1, 356 aa)
- TpiA, Triosephosphate isomerase (COG0149; EC 5.3.1.1): D4L85_RS09440 (WP_073143364.1, 253 aa)
- GapA, Glyceraldehyde-3-phosphate dehydrogenase (COG0057; EC 1.2.1.12): D4L85_RS27075 (WP_119757242.1, 332 aa)
- Pgk, 3-phosphoglycerate kinase (COG0126; EC 2.7.2.3): D4L85_RS17875 (WP_119755578.1, 394 aa)
- GpmI, Phosphoglycerate mutase, BPG-independent (COG0696; EC 5.4.2.12): D4L85_RS08835 (WP_119753980.1, 508 aa)
- Eno, Enolase (COG0148; EC 4.2.1.11): D4L85_RS06060 (WP_073141623.1, 425 aa)
- PykF, Pyruvate kinase (COG0469; EC 2.7.1.40): D4L85_RS31250 (WP_119758043.1, 476 aa)
Not found in this genome: Glk (COG0837), Hxk (COG5026), Pfk2 (COG4809), Fba1 (COG3588), GpmA (COG0588), ApgM (COG3635)

Pathway or system: Glycolysis.
